Organism: Shewanella baltica OS155. Proteins placed by automatic annotation (unreviewed entries).

Member: chorismate lyase (EC 4.1.3.40). Genes: ubiC (Sbal_4229, A3DAD1)
  chorismate = 4-hydroxybenzoate + pyruvate [RHEA:16505]
Other members. Genes: Sbal_0615 (A3D081), Sbal_0616 (A3D082), ubiT (Sbal_3201, A3D7G9), ubiU (Sbal_3202, A3D7H0), ubiV (Sbal_3203, A3D7H1), Sbal_3259 (A3D7M6), ubiJ (Sbal_3896, A3D9F3), ubiK (Sbal_4013, A3D9R6)

Pathway: ubiquinone biosynthesis (cofactor biosynthesis) in Shewanella baltica OS155.
